One subsystem of EMBL GEMs Corynebacterium humireducens NBRC 106098 DSM 45392, a genome-scale metabolic model of Corynebacterium humireducens NBRC 106098 DSM 45392: 12 reactions and 13 genes.
The model file names no subsystems; reactions are grouped by the subsystem or pathway that their identifiers have in BiGG, VMH, KEGG or MetaCyc, so a group may be only a fragment of its pathway.

- L-Aspartate + ATP ⇌ 4-Phospho-L-aspartate + ADP in the cytosol. Aspartate kinase (EC 2.7.2.4), encoded by WP_040084675.1.
- L-Aspartate 4-semialdehyde + NADP+ + Phosphate ⇌ 4-Phospho-L-aspartate + H+ + NADPH in the cytosol. Aspartate-semialdehyde dehydrogenase (EC 1.2.1.11), encoded by WP_040084676.1.
- L-Homoserine + NADP+ ⇌ L-Aspartate 4-semialdehyde + H+ + NADPH in the cytosol. Homoserine dehydrogenase (NADPH) (EC 1.1.1.3), encoded by WP_040085594.1.
- L-Aspartate 4-semialdehyde + Pyruvate → 2,3-Dihydrodipicolinate + H+ + 2 H2O in the cytosol. Dihydrodipicolinate synthase, encoded by WP_040086052.1.
- 2,3-Dihydrodipicolinate + H+ + NADPH → NADP+ + 2,3,4,5-Tetrahydrodipicolinate in the cytosol. Dihydrodipicolinate reductase (NADPH) (EC 1.3.1.26), encoded by WP_040086054.1.
- H2O + Succinyl-CoA + 2,3,4,5-Tetrahydrodipicolinate → CoA + N-Succinyl-2-L-amino-6-oxoheptanedioate in the cytosol. Tetrahydrodipicolinate succinylase (EC 2.3.1.117), encoded by WP_040087352.1.
- 2-Oxoglutarate + N-Succinyl-LL-2,6-diaminoheptanedioate ⇌ L-Glutamate + N-Succinyl-2-L-amino-6-oxoheptanedioate in the cytosol. Succinyldiaminopimelate transaminase (EC 2.6.1.17), encoded by WP_040085514.1.
- ATP + L-Homoserine → ADP + H+ + O-Phospho-L-homoserine in the cytosol. Homoserine kinase (EC 2.7.1.39), encoded by WP_040085596.1.
- H2O + O-Phospho-L-homoserine → Phosphate + L-Threonine in the cytosol. Threonine synthase (EC 4.2.3.1), encoded by WP_040087524.1.
- H2O + N-Succinyl-LL-2,6-diaminoheptanedioate → LL-2,6-Diaminoheptanedioate + Succinate in the cytosol. Succinyl-diaminopimelate desuccinylase (EC 3.5.1.18), encoded by WP_040085518.1 or WP_040086813.1.
- LL-2,6-Diaminoheptanedioate ⇌ Meso-2,6-Diaminoheptanedioate in the cytosol. Diaminopimelate epimerase (EC 5.1.1.7), no gene assigned.
- Meso-2,6-Diaminoheptanedioate + H+ → CO2 + L-Lysine in the cytosol. Diaminopimelate decarboxylase (EC 4.1.1.20), encoded by WP_040085592.1 or WP_040087380.1.

Genes: WP_040084676.1, WP_040084675.1, WP_040085592.1, WP_040087380.1, WP_040086054.1, WP_040086052.1, WP_040085594.1, WP_040085596.1, WP_040085518.1, WP_040086813.1, WP_040085514.1, WP_040087352.1, WP_040087524.1

Subsystem: Threonine and Lysine Metabolism